Organism: Candidatus Nucleicultrix amoebiphila FS5, genome GCF_002117145.1 (Alphaproteobacteria); 1 of 8 orthologous groups of one pathway present.

- CysK, Cysteine synthase (COG0031; EC 2.5.1.47): GQ61_RS02255 (WP_085783742.1, 317 aa)
  O-acetyl-L-serine + hydrogen sulfide = L-cysteine + acetate
Not found in this genome: CysN (COG2895), MET3 (COG2046), CysC (COG0529), CysH (COG0175), CysJ (COG0369), CysI (COG0155), CysE (COG1045)

Pathway or system: Cysteine biosynthesis.
